# Cell division > cell cycle organisation > sister chromatid separation > spindle assembly checkpoint machinery > checkpoint protein (RAD17)

Organism: Physcomitrium patens
Source: MapMan bin assignment (MapMan store resource 542)

Genes assigned to this bin (2):
- pp3c13_19570v3.1
- pp3c12_8350v3.1

Identifier: 13.2.5.5.8
Parent bin: Cell division > cell cycle organisation > sister chromatid separation > spindle assembly checkpoint machinery
